Threonine biosynthesis in Candidatus Caldarchaeum subterraneum

Genome GCA_000270325.1 (Nitrososphaerota); 2 of 3 orthologous groups present.

- ThrB, Homoserine kinase (COG0083; EC 2.7.1.39): CSUB_C1274 (BAJ51125.1, 304 aa)
  L-homoserine + ATP = O-phospho-L-homoserine + ADP + H(+)
- ThrC, Threonine synthase (COG0498; EC 4.2.3.1): CSUB_C0046 (BAJ49911.1, 403 aa), CSUB_C1063 (BAJ50915.1, 424 aa), CSUB_C1154 (BAJ51006.1, 373 aa), CSUB_C1720 (BAJ51571.1, 414 aa)
  O-phospho-L-homoserine + H2O = L-threonine + phosphate
Not found in this genome: SrkA (COG2334)
